Organism: Heterocephalus glaber
Source: Rat Genome Database Pathway Ontology annotations
Evidence codes: ISO sequence orthology

Genes annotated directly (26):
- Actl6a (actin like 6A): ISO PMID:23355908
- Akt2 (AKT serine/threonine kinase 2): ISO PMID:19506583
- Arid1a (AT-rich interaction domain 1A): ISO PMID:23355908
- Arid1b (AT-rich interaction domain 1B): ISO PMID:23355908
- Boc (BOC cell adhesion associated, oncogene regulated): ISO PMID:18772397
- Egfr (epidermal growth factor receptor): ISO PMID:19506583
- Gli1 (GLI family zinc finger 1): ISO PMID:18772397
- Gli3 (GLI family zinc finger 3): ISO PMID:18772397
- Ilk (integrin linked kinase): ISO PMID:18772397
- Itga11 (integrin subunit alpha 11): ISO PMID:18772397
- Itga4 (integrin subunit alpha 4): ISO PMID:18772397
- Itga9 (integrin subunit alpha 9): ISO PMID:18772397
- Kras (KRas proto-oncogene, GTPase): ISO PMID:18772397
- Lrp2 (LDL receptor related protein 2): ISO PMID:18772397
- Met (MET proto-oncogene, receptor tyrosine kinase): ISO PMID:19506583
- Pbrm1 (polybromo 1): ISO PMID:23355908
- Pten (phosphatase and tensin homolog): ISO PMID:19506583
- Shh (sonic hedgehog signaling molecule): ISO PMID:19506583
- Smad3 (SMAD family member 3): ISO PMID:18772397
- Smad4 (SMAD family member 4): ISO PMID:18772397
- Smarca4 (SWI/SNF related BAF chromatin remodeling complex subunit ATPase 4): ISO PMID:23355908
- Tcf7l2 (transcription factor 7 like 2): ISO PMID:18772397
- Tgfa (transforming growth factor alpha): ISO PMID:19506583
- Tgfbr2 (transforming growth factor beta receptor 2): ISO PMID:18772397
- Tp53 (tumor protein p53): ISO PMID:18772397
- Wnt9a (Wnt family member 9A): ISO PMID:18772397

Pathway: pancreatic cancer pathway
Pancreatic cancer, a malignant tumor of the pancreas, has both genetic and predisposing factors. Deregulated pathways, such as TGF-B, PI3K-Akt or RAF/MEK/ERK, have been implicated in the development of pancreatic cancer.
Identifier: PW:0000626
Synonyms: malignant neoplasm of pancreas pathway
Parent terms: is a digestive system cancer pathway; is a endocrine gland cancer pathway
